Purine nucleoside salvage in Pyramidobacter porci

Class: Purine metabolism. Proteins placed by automatic annotation (unreviewed entries).

Other members. Genes: FYJ74_04400 (A0A6L5YAF8)
